Organism: Phyllostachys edulis
Source: MosobambooCyc enzyme list, placed on PMN pathways by enzyme name (computationally predicted pathway/genome database)

Steps:
1. uroporphyrinogen-III + 4 H+ => coproporphyrinogen III + 4 CO2 (EC 4.1.1.37)
   enzyme: uroporphyrinogen decarboxylase, encoded by PH02Gene26504, PH02Gene20943, PH02Gene12428, PH02Gene33680
2. coproporphyrinogen III + dioxygen + 2 H+ => protoporphyrinogen IX + 2 CO2 + 2 H2O (EC 1.3.3.3)
   enzyme: coproporphyrinogen III oxidase, encoded by PH02Gene16612, PH02Gene01749, PH02Gene32753
3. protoporphyrinogen IX + 3 dioxygen => protoporphyrin IX + 3 hydrogen peroxide (EC 1.3.3.4)
   enzyme: protoporphyrinogen oxidase, encoded by PH02Gene07647, PH02Gene11350, PH02Gene02617, PH02Gene44244, PH02Gene03218, PH02Gene42445
4. ATP + protoporphyrin IX + Mg2+ + H2O => 3 H+ + Mg-protoporphyrin + phosphate + ADP (EC 6.6.1.1)
   enzyme: magnesium chelatase, encoded by PH02Gene29183, PH02Gene18708, PH02Gene24514, PH02Gene05133, PH02Gene25100, PH02Gene25454, PH02Gene41624
5. S-adenosyl-L-methionine + Mg-protoporphyrin => S-adenosyl-L-homocysteine + magnesium-protoporphyrin IX 13-monomethyl ester (EC 2.1.1.11)
   enzyme: S-adenosyl-L-methionine:Mg-protoporphyrin IX methyltransferase, encoded by PH02Gene14482, PH02Gene14484, PH02Gene13023
6. magnesium-protoporphyrin IX 13-monomethyl ester + dioxygen + NADPH + H+ => 131-hydroxy-magnesium-protoporphyrin IX 13-monomethyl ester + NADP+ + H2O (EC 1.14.13.81)
   enzyme: magnesium-protoporphyrin-IX 13-monomethyl ester,NADPH:oxygen monooxygenase, encoded by PH02Gene19299, PH02Gene16028, PH02Gene12393
7. 131-hydroxy-magnesium-protoporphyrin IX 13-monomethyl ester + NADPH + H+ + dioxygen => 131-oxo-magnesium-protoporphyrin IX 13-monomethyl ester + NADP+ + 2 H2O (EC 1.14.13.81)
   enzyme: 131-hydroxy-magnesium-protoporphyrin IX 13-monomethyl ester 13-dehydrogenase, encoded by PH02Gene19299, PH02Gene16028, PH02Gene12393
8. 131-oxo-magnesium-protoporphyrin IX 13-monomethyl ester + dioxygen + NADPH => 3,8-divinyl protochlorophyllide a + NADP+ + 2 H2O (EC 1.14.13.81)
   enzyme: 131-oxo-magnesium-protoporphyrin IX 13-monomethyl ester dehydrogenase, encoded by PH02Gene19299, PH02Gene16028, PH02Gene12393
9. 3,8-divinyl protochlorophyllide a + NADPH + H+ + hν => NADP+ + 3,8-divinyl chlorophyllide a (EC 1.3.1.33)
   no enzyme is linked to this step in the database

Genes (26): PH02Gene26504, PH02Gene20943, PH02Gene12428, PH02Gene33680, PH02Gene16612, PH02Gene01749, PH02Gene32753, PH02Gene07647, PH02Gene11350, PH02Gene02617, PH02Gene44244, PH02Gene03218, PH02Gene42445, PH02Gene29183, PH02Gene18708, PH02Gene24514, PH02Gene05133, PH02Gene25100, PH02Gene25454, PH02Gene41624, PH02Gene14482, PH02Gene14484, PH02Gene13023, PH02Gene19299, PH02Gene16028, PH02Gene12393

This is the pathway 3,8-divinyl-chlorophyllide a biosynthesis I (aerobic, light-dependent)

Identifier: CHLOROPHYLL-SYN
Synonyms: light-dependent aerobic 3,8-divinyl-chlorophyllide a biosynthesis I; light-dependent aerobic chlorophyllide a biosynthesis I
Pathway class: Chlorophyllide a Biosynthesis
Linked pathways: chlorophyllide a -> chlorophyll a biosynthesis I; uroporphyrinogen-III -> tetrapyrrole biosynthesis I (from glutamate)
Evidence in the reference record: computational, experimental
References: PMID 1392602, 7889936, 20127142, 8616232

Summary (from the reference record of this pathway):
General Information: Chlorophyll is a green photosynthetic pigment found in photosynthetic plants, algae, and bacteria. Its name is derived from ancient Greek: chloros = green and phyllon = leaf. Chlorophyll absorbs mostly in the blue and, to a lesser extent, red portions of the electromagnetic spectrum, hence its intense green color. There are several variants of chlorophyll (for example, see chlorophyll cycle for the biosynthesis of chlorophyll b and bacteriochlorophyll a biosynthesis for the biosynthesis of bacteriochlorophyll a). T This pathway describes the formation of chlorophyllide a, an important intermediate in the biosynthesis of all chlorophylls. About This Pathway The biosynthetic pathway of chlorophylls begins with the condensation of eight molecules of 5-aminolevulinate (ALA, originating from L-glutamate) to uroporphyrinogen-III, the first cyclic tetrapyrrole (see tetrapyrrole biosynthesis I (from glutamate)). This compound is then sequentially converted to protoporphyrin IX, which is the branch-point intermediate to hemes and chlorophylls. The incorporation of Mg2+ into protoporphyrin IX occurs at the next step, resulting in the formation of Mg-protoporphyrin (MgP). A methyl transferase subsequently converts MgP into magnesium-protoporphyrin IX 13-monomethyl ester (MgPMME), which is the substrate for a cyclase reaction, involving molecular oxygen. The cyclase forms 3,8-divinyl protochlorophyllide a, an intermediate that contains a fifth ring (ring E), characteristic of all chlorophylls. Finally, a combined action by 3,8-divinyl protochlorophyllide a 8-vinyl-reductase (NADPH) and protochlorophyllide oxidoreductase results in the light-dependent formation of chlorophyllide a. This biosynthetic pathway, which occurs in all aerobic photosynthetic organisms, has been described through genetic analysis of bacterial mutants and in vitro reconstitution of individual reactions [PMID 9442890, 12242396, 14617630].
